Galactose metabolism in Cylindrospermopsis raciborskii CS 505 CS505
Subsystem of EMBL GEMs Cylindrospermopsis raciborskii CS 505 CS505, a genome-scale metabolic model of Cylindrospermopsis raciborskii CS 505 CS505. It holds 3 reactions.
The model file names no subsystems; reactions are grouped by the subsystem or pathway that their identifiers have in BiGG, VMH, KEGG or MetaCyc, so a group may be only a fragment of its pathway.

1. Galactose 1 phosphate uridylyltransferase, EC 2.7.7.64
   Alpha-D-Galactose 1-phosphate + H+ + UTP ⇌ Diphosphate + UDPgalactose  (cytosol)

2. Beta-glucuronidase (tryptophanyl)
   H2O + Tryptophanyl-beta-D-glucuronide → D-Glucuronate + H+ + L-Tryptophan  (cytosol)

3. Glucuronosyltransferase (tryptophanyl)
   L-Tryptophan + UDP-D-glucuronate ⇌ UDP + Tryptophanyl-beta-D-glucuronide  (cytosol)